Organism: Monoraphidium neglectum. Proteins placed by automatic annotation (unreviewed entries).

Member: glutamate synthase (NADH) (EC 1.4.1.14). Genes: MNEG_3551 (A0A0D2LCD0)
  2 L-glutamate + NAD(+) = L-glutamine + 2-oxoglutarate + NADH + H(+) [RHEA:13753]

Pathway: nitrogen metabolism (energy metabolism) in Monoraphidium neglectum.
